Organism: Mycobacterium stomatepiae. Proteins placed by automatic annotation (unreviewed entries).

Member: coproporphyrinogen III oxidase (coproporphyrin-forming) (EC 1.3.3.15). Genes: hemY (MSTO_15480, A0A7I7Q4Z6)
  coproporphyrinogen III + 3 O2 = coproporphyrin III + 3 H2O2 [RHEA:43436]
Member: coproporphyrin ferrochelatase (EC 4.99.1.9). Genes: hemH (MSTO_12220, A0A7I7Q4N3)
  Fe-coproporphyrin III + 2 H(+) = coproporphyrin III + Fe(2+) [RHEA:49572]

Pathway: protoheme biosynthesis (porphyrin-containing compound metabolism) in Mycobacterium stomatepiae.
